DNA replication in Sphingomonas melonis

Class: Genetic information processing. Proteins placed by automatic annotation (unreviewed entries).

Member: ribonucleoside-diphosphate reductase (EC 1.17.4.1). Genes: HD841_001014 (A0A7Y9FKZ9), HD841_001010 (A0A7Y9K0T9)
  a 2'-deoxyribonucleoside 5'-diphosphate + [thioredoxin]-disulfide + H2O = a ribonucleoside 5'-diphosphate + [thioredoxin]-dithiol [RHEA:23252]
